L-tryptophan degradation XI (mammalian, via kynurenine) in Ascophyllum nodosum
Subsystem of 16bestgem Ascophyllum nodosum MALE, a genome-scale metabolic model of Ascophyllum nodosum. It holds 4 reactions and 9 genes.

reaction | equation | compartment | EC | gene rule | PMID
Kynurenine 3-monooxygenase | L-kynurenine + dioxygen + NADPH + H+ => 3-hydroxy-L-kynurenine + H2O + NADP+ | cytosol | - | (A_nodosum_M_contig2282_5_1) or (A_nodosum_M_contig79_20_1) or (A_nodosum_M_contig547_31_1) or (A_nodosum_M_contig629_3_1 and A_nodosum_M_contig735_28_1) or (A_nodosum_M_contig5_94_1) or (A_nodosum_M_contig29_56_1) or (A_nodosum_M_contig629_7_2) or (A_nodosum_M_contig735_28_1) or (A_nodosum_M_contig629_3_1) | -
rxn02467 | 4-(2-aminophenyl)-2,4-dioxobutanoate => kynurenate + H2O + H+ | cytosol | - | - | -
rxn02780 | 4-(2-amino-3-hydroxyphenyl)-2,4-dioxobutanoate => xanthurenate + H2O | cytosol | - | - | -
D-tryptophan:oxygen 2,3-oxidoreductase (decyclizing) | L-tryptophan + dioxygen => N-Formyl-L-kynurenine | cytosol | - | A_nodosum_M_contig1163_18_1 | -

Genes: A_nodosum_M_contig2282_5_1, A_nodosum_M_contig79_20_1, A_nodosum_M_contig547_31_1, A_nodosum_M_contig629_3_1, A_nodosum_M_contig735_28_1, A_nodosum_M_contig5_94_1, A_nodosum_M_contig29_56_1, A_nodosum_M_contig629_7_2, A_nodosum_M_contig1163_18_1